S-adenosylmethioninamine biosynthesis in Marinobacter gudaonensis

Class: Amine and polyamine biosynthesis. Proteins placed by automatic annotation (unreviewed entries).

Sub-pathway: S-adenosylmethioninamine from S-adenosyl-L-methionine
Step 1 of 1: adenosylmethionine decarboxylase (EC 4.1.1.50). Genes: speD (SAMN04488073_1732, A0A1I6GXZ3)
  S-adenosyl-L-methionine + H(+) = S-adenosyl 3-(methylsulfanyl)propylamine + CO2 [RHEA:15981]
